Pathway: Selenocompound metabolism - Cellulosimicrobium protaetiae
KEGG pathway cprt00450
Organism: Cellulosimicrobium protaetiae (Prokaryotes > Bacteria > Actinomycetota > Cellulosimicrobium)
The steps and any description are KEGG's general ones. This genome's genes are matched to them by orthology.
Class: Metabolism > Metabolism of other amino acids

Reactions:
- L-Selenocysteine => L-Alanine + Hydrogen selenide. L-Selenocysteine + Reduced acceptor <=> Hydrogen selenide + L-Alanine + Acceptor (R03599, EC 4.4.1.16). Catalysed by cysteine desulfurase / selenocysteine lyase: FIC82_012955.
- Selenate => Adenylyl selenate. ATP + Selenate <=> Diphosphate + Adenylyl selenate (R04929, EC 2.7.7.4). Catalysed by sulfate adenylyltransferase subunit 1: FIC82_016245; sulfate adenylyltransferase subunit 2: cysD (FIC82_016240).
- L-Selenocysteine => L-Selenocystathionine. O-Phosphorylhomoserine + L-Selenocysteine <=> L-Selenocystathionine + Orthophosphate (R04944, EC 2.5.1.48). Catalysed by cystathionine gamma-synthase: FIC82_007330, FIC82_009155.
- L-Selenocystathionine => Selenohomocysteine. L-Selenocystathionine + H2O <=> Selenohomocysteine + Ammonia + Pyruvate (R04941, EC 4.4.1.13). Catalysed by cysteine-S-conjugate beta-lyase: FIC82_000915.
- Selenohomocysteine => L-Selenomethionine. Selenohomocysteine + 5-Methyltetrahydropteroyltri-L-glutamate <=> L-Selenomethionine + Tetrahydropteroyltri-L-glutamate (R09365, EC 2.1.1.13, 2.1.1.14). Catalysed by 5-methyltetrahydrofolate--homocysteine methyltransferase: metH (FIC82_010605); 5-methyltetrahydropteroyltriglutamate--homocysteine methyltransferase: metE (FIC82_002820).
- L-Selenomethionine => Selenomethionyl-tRNA(Met). ATP + L-Selenomethionine + tRNA(Met) <=> AMP + Diphosphate + Selenomethionyl-tRNA(Met) (R04773, EC 6.1.1.10). Catalysed by methionyl-tRNA synthetase: FIC82_006735.
- L-Selenocysteine => L-Selenocystathionine. O-Succinyl-L-homoserine + L-Selenocysteine <=> L-Selenocystathionine + Succinate (R04946, EC 2.5.1.48). Catalysed by cystathionine gamma-synthase: FIC82_007330, FIC82_009155.
- Selenite => Hydrogen selenide. Hydrogen selenide + 3 NADP+ + 3 H2O <=> Selenite + 3 NADPH + 5 H+ (R03596, EC 1.8.1.9). Catalysed by thioredoxin reductase (NADPH): trxB (FIC82_002240), FIC82_011825.
- Methylselenic acid => Methaneselenol. 2 NADPH + 2 H+ + Methylselenic acid <=> 2 NADP+ + 2 H2O + Methaneselenol (R09372, EC 1.8.1.9). Catalysed by thioredoxin reductase (NADPH): trxB, FIC82_011825.
